MapMan bin: Solute transport > channels > VIC superfamily > cyclic nucleotide-gated cation channel (CNGC)
Species: Quercus lobata
Database: MapMan bin assignment (PLAZA 5.0)
Identifier: 24.3.2.4
Parent bin: Solute transport > channels > VIC superfamily

Genes assigned to this bin (42):
LOC115975570, LOC115983287, LOC115987359, QL09p010456, LOC115969422, QL11p050646, LOC115959421, LOC115975584, QL11p050857, CNGC14, QL11p006174, LOC115959215, QL11p006048, LOC115983004, LOC115986592, QL01p021582, QL04p048462, LOC115959216, QL09p010309, QL09p010427, QL11p006623, QL02p076980, QL01p021656, QL11p006602, QL01p021587,
QL04p089713, LOC115989202, CNGC5, LOC115950792, LOC115965498, LOC115954089, QL09p010471, LOC115983526, LOC115977355, QL11p006740, QL04p092684, CNGC4, QL04p043182, QL11p050853, QL09p027806, QL11p006876, LOC115983687
